One subsystem of EMBL GEMs Ignatzschineria larvae DSM 13226, a genome-scale metabolic model of Ignatzschineria larvae DSM 13226: 14 reactions and 5 genes.
The model file names no subsystems; reactions are grouped by the subsystem or pathway that their identifiers have in BiGG, VMH, KEGG or MetaCyc, so a group may be only a fragment of its pathway.

- 3,4-Dihydroxybenzoate [extracellular space] <-> 3,4-Dihydroxybenzoate [periplasm]. 3,4DHBZt2, no gene assigned.
- 3-Oxoadipate [extracellular space] <-> 3-Oxoadipate [periplasm]. 3OXOADPt LPAREN ex RPAREN, no gene assigned.
- 4-Hydroxybenzoate [extracellular space] <-> 4-Hydroxybenzoate [periplasm]. 4-Hydroxybenzoate transport (extracellular), encoded by WP_026878939.1.
- Arsenate [extracellular space] <-> Arsenate [periplasm]. Arsenate transporter (extracellular to periplasm), encoded by WP_026878939.1.
- Benzoate [extracellular space] <-> Benzoate [periplasm]. Benzoate transport via diffusion (extracellular to periplasm), encoded by WP_026878939.1.
- Deoxyadenosine [extracellular space] <-> Deoxyadenosine [periplasm]. Deoxyadenosine transport via diffusion (extracellular to periplasm), no gene assigned.
- Deoxycytidine [extracellular space] <-> Deoxycytidine [periplasm]. Deoxycytidine transport via diffusion (extracellular to periplasm), no gene assigned.
- Deoxyuridine [extracellular space] <-> Deoxyuridine [periplasm]. Deoxyuridine transport via diffusion (extracellular to periplasm), no gene assigned.
- Fe-enterobactin [extracellular space] + H+ [periplasm] -> H+ [cytosol] + Fe-enterobactin [periplasm]. Fe-enterobactin transport via ton system (extracellular), no gene assigned.
- Guanine [extracellular space] <-> Guanine [periplasm]. Guanine transport via diffusion (extracellular to periplasm), encoded by WP_026878939.1.
- KDO(2)-lipid IV(A) [periplasm] -> KDO(2)-lipid IV(A) [extracellular space]. KDO(2)-lipid IV A transport via vector (periplasm to extracellular), no gene assigned.
- Oxalate [extracellular space] <-> Oxalate [periplasm]. Oxalate:Formate antiporter (extracellular to periplasm), encoded by WP_026878939.1.
- H+ [periplasm] + Salmochelin-S4-Fe-III [extracellular space] -> H+ [cytosol] + Salmochelin-S4-Fe-III [periplasm]. Salmochelin S4 Fe III transport via ton system extracellular, encoded by WP_026878310.1 and WP_026878847.1 and WP_034855204.1 and WP_051396194.1.
- Toluene [extracellular space] <-> Toluene [periplasm]. Toluene  outer membrane porin transport, encoded by WP_026878939.1.

Genes: WP_026878939.1, WP_026878310.1, WP_026878847.1, WP_034855204.1, WP_051396194.1

Subsystem: Transport, Outer Membrane